Polypeptide chain elongation in Larkinella knui

Class: Protein biosynthesis. Proteins placed by automatic annotation (unreviewed entries).

Other members. Genes: efp (EHT87_27585, A0A3P1CC44)
